A KEGG organism pathway
Organism: Lathyrus oleraceus (garden pea) (Eukaryotes > Plants > Eudicots > Pea family)
Genes are placed on KEGG's reference pathway by orthology. The organism may not use every step.

[Reactions]
L-Serine <=> D-Serine (R00589, EC 5.1.1.18). Catalysed by serine racemase: 127108464, 127092915, 127107242.
D-Cysteine => Pyruvate. D-Cysteine + H2O <=> Hydrogen sulfide + Ammonia + Pyruvate (R01874, EC 4.4.1.15). Catalysed by D-cysteine desulfhydrase: 127083006, 127107988.
LL-2,6-Diaminoheptanedioate <=> meso-2,6-Diaminoheptanedioate (R02735, EC 5.1.1.7). Catalysed by diaminopimelate epimerase: 127127355.
meso-2,6-Diaminoheptanedioate => L-Lysine. meso-2,6-Diaminoheptanedioate <=> L-Lysine + CO2 (R00451, EC 4.1.1.20). Catalysed by diaminopimelate decarboxylase: 127120123.

Name of this pathway: D-Amino acid metabolism - Lathyrus oleraceus (garden pea)
KEGG pathway psat00470
Class: Metabolism > Metabolism of other amino acids
